Selenocysteinyl-tRNA(Sec) biosynthesis in Halobacillus mangrovi

Class: Aminoacyl-tRNA biosynthesis. Proteins placed by automatic annotation (unreviewed entries).

Sub-pathway: L-seryl-tRNA(Sec) from L-serine and tRNA(Sec)
Step 1 of 1: serine--tRNA ligase (EC 6.1.1.11). Genes: serS (HM131_01120, A0A1W5ZQE0)
  tRNA(Sec) + L-serine + ATP = L-seryl-tRNA(Sec) + AMP + diphosphate + H(+) [RHEA:42580]
  tRNA(Ser) + L-serine + ATP = L-seryl-tRNA(Ser) + AMP + diphosphate + H(+) [RHEA:12292]
